L-threonine degradation via oxydo-reductase pathway in Streptomyces auratus AGR0001

Class: Amino-acid degradation. Proteins placed by automatic annotation (unreviewed entries).

Sub-pathway: glycine from L-threonine
Step 1 of 2: L-threonine 3-dehydrogenase (EC 1.1.1.103). Genes: tdh (SU9_002945, J1S030)
  L-threonine + NAD(+) = (2S)-2-amino-3-oxobutanoate + NADH + H(+) [RHEA:13161]
Step 2 of 2: glycine C-acetyltransferase (EC 2.3.1.29). Genes: kbl (SU9_002940, J2JUQ9)
  glycine + acetyl-CoA = (2S)-2-amino-3-oxobutanoate + CoA [RHEA:20736]
